Pathway: Glutathione metabolism - Glycocaulis abyssi
KEGG pathway gaby00480
Organism: Glycocaulis abyssi (Prokaryotes > Bacteria > Alphaproteobacteria > Glycocaulis)
The steps and any description are KEGG's general ones. This genome's genes are matched to them by orthology.
Only part of this genome's gene assignments is listed here.
Class: Metabolism > Metabolism of other amino acids

## Glutathione biosynthesis, glutamate => glutathione (module M00118, complete in this genome)
1) L-Glutamate => gamma-L-Glutamyl-L-cysteine. ATP + L-Glutamate + L-Cysteine <=> ADP + Orthophosphate + gamma-L-Glutamyl-L-cysteine (R00894, EC 6.3.2.2). Catalysed by glutamate---cysteine ligase: AB6B38_01680.
2) gamma-L-Glutamyl-L-cysteine => Glutathione. ATP + gamma-L-Glutamyl-L-cysteine + Glycine <=> ADP + Orthophosphate + Glutathione (R00497, EC 6.3.2.3). Catalysed by glutathione synthase: gshB (AB6B38_10045).

## Further reactions
- 5-Oxoproline => L-Glutamate. ATP + 5-Oxoproline + 2 H2O <=> ADP + Orthophosphate + L-Glutamate (R00251, EC 3.5.2.9). Catalysed by 5-oxoprolinase (ATP-hydrolysing): AB6B38_00195.
- NADPH + Glutathione disulfide => NADP+ + Glutathione. 2 Glutathione + NADP+ <=> Glutathione disulfide + NADPH + H+ (R00115, EC 1.8.1.7). Catalysed by glutathione reductase (NADPH): gor (AB6B38_04850).
- Glutathione => Cys-Gly + L-Glutamate. Glutathione + H2O <=> Cys-Gly + L-Glutamate (R00494, EC 3.4.19.13). Catalysed by gamma-glutamyltranspeptidase / glutathione hydrolase: ggt (AB6B38_06120), ggt (AB6B38_08915).
- Glutathione + L-Amino acid => (5-L-Glutamyl)-L-amino acid + Cys-Gly. Glutathione + L-Amino acid <=> Cys-Gly + (5-L-Glutamyl)-L-amino acid (R01262, EC 2.3.2.2). Catalysed by gamma-glutamyltranspeptidase / glutathione hydrolase: ggt.
- R-S-Glutathione => R-S-Cysteinylglycine + L-Glutamate. R-S-Glutathione + H2O <=> R-S-Cysteinylglycine + L-Glutamate (R03916, EC 2.3.2.2). Catalysed by gamma-glutamyltranspeptidase / glutathione hydrolase: ggt.
- NADP+ => NADPH. Isocitrate + NADP+ <=> 2-Oxoglutarate + CO2 + NADPH + H+ (R00267, EC 1.1.1.42). Catalysed by isocitrate dehydrogenase: AB6B38_06655.
- NADP+ => NADPH. beta-D-Glucose 6-phosphate + NADP+ <=> D-Glucono-1,5-lactone 6-phosphate + NADPH + H+ (R02736, EC 1.1.1.363, 1.1.1.49). Catalysed by glucose-6-phosphate 1-dehydrogenase: zwf (AB6B38_03875), zwf (AB6B38_06475).

## Modules complete in this genome
- Glutathione biosynthesis, glutamate => glutathione (M00118)
